Organism: Candidatus Moranbacteria bacterium, genome GCA_016699385.1 (Other_Bacteria); 1 of 2 orthologous groups of one pathway present.

- AsnB, Asparagine synthetase B (glutamine-hydrolyzing) (COG0367; EC 6.3.5.4): IPJ67_02200 (QQR77933.1, 629 aa)
  L-aspartate + L-glutamine + ATP + H2O = L-asparagine + L-glutamate + AMP + diphosphate + H(+)
Not found in this genome: AsnA (COG2502)

Pathway or system: Asparagine biosynthesis.
